Organism: Sphingobium indicum UT26S. Proteins placed by automatic annotation (unreviewed entries).

Member: ribonucleoside-diphosphate reductase (EC 1.17.4.1). Genes: nrdA (SJA_C1-32220, D4Z624), nrdB (SJA_C1-32240, D4Z626)
  a 2'-deoxyribonucleoside 5'-diphosphate + [thioredoxin]-disulfide + H2O = a ribonucleoside 5'-diphosphate + [thioredoxin]-dithiol [RHEA:23252]

Pathway: DNA replication (genetic information processing) in Sphingobium indicum UT26S.
